Organism: Pardalotus punctatus. Proteins placed by automatic annotation (unreviewed entries).

Sub-pathway: S-adenosylmethioninamine from S-adenosyl-L-methionine
Step 1 of 1: adenosylmethionine decarboxylase (EC 4.1.1.50). Genes: Amd1 (PARPUN_R01302, A0A7L3INJ2)
  S-adenosyl-L-methionine + H(+) = S-adenosyl 3-(methylsulfanyl)propylamine + CO2 [RHEA:15981]

Pathway: S-adenosylmethioninamine biosynthesis (amine and polyamine biosynthesis) in Pardalotus punctatus.
